Organism: Malus domestica
Source: MapMan bin assignment (PLAZA 5.0)

3-ketoacyl-CoA synthase (33):
MD07G1187800, MD01G1087400, MD07G1187000, MD15G1178600, MD15G1026500, MD14G1093000, MD01G1188700, MD08G1031000, MD08G1230500, MD11G1116500, MD13G1042400, MD07G1187400, MD10G1036400, MD08G1046600, MD08G1230400, MD15G1118900, MD07G1187200, MD03G1102500, MD16G1043300, MD16G1166800, MD04G1001400, MD05G1065300, MD10G1075000, MD05G1034400, MD01G1119300,
MD01G1119200, MD15G1365400, MD07G1157600, MD01G1118800, MD00G1059400, MD00G1066000, MD13G1203100, MD00G1025800

Subgroup 2 (7):
MD08G1151400, MD15G1421700, MD15G1269600, MD02G1155100, MD08G1036600, MD08G1227900, MD15G1421900

MapMan bin: Lipid metabolism > fatty acid biosynthesis > endoplasmic reticulum-localized fatty acid elongase (FAE) system > fatty acid elongation complex > condensing enzyme activities
Identifier: 5.1.6.1.4
Parent bin: Lipid metabolism > fatty acid biosynthesis > endoplasmic reticulum-localized fatty acid elongase (FAE) system > fatty acid elongation complex
Child terms with annotated genes: Lipid metabolism > fatty acid biosynthesis > endoplasmic reticulum-localized fatty acid elongase (FAE) system > fatty acid elongation complex > condensing enzyme activities > 3-ketoacyl-CoA synthase (KCS) (33); Lipid metabolism > fatty acid biosynthesis > endoplasmic reticulum-localized fatty acid elongase (FAE) system > fatty acid elongation complex > condensing enzyme activities > condensing enzyme (ELO) (7)
